# A0A8I6G8K6
Organism: Rattus norvegicus (translated from human by orthology)
Identifier: A0A8I6G8K6

Regulation collected from pathway and interaction resources:
- Foxp3 regulates transcription of A0A8I6G8K6 [HTRIdb; PMID 20554955]